Organism: Cottoperca gobio. Proteins placed by automatic annotation (unreviewed entries).

Member: deoxyhypusine monooxygenase (EC 1.14.99.29). Genes: dohh (A0A6J2PMM6)
  [eIF5A protein]-deoxyhypusine + AH2 + O2 = [eIF5A protein]-hypusine + A + H2O [RHEA:14101]

Pathway: eIF5A hypusination (protein modification) in Cottoperca gobio.
